Organism: Trifolium pratense
Source: RedcloverCyc enzyme list, placed on PMN pathways by enzyme name (computationally predicted pathway/genome database)

Reaction steps:
1. L-serine + acetyl-CoA => O-acetyl-L-serine + coenzyme A (EC 2.3.1.30)
   enzyme: serine acetyltransferase, encoded by TP57577_TGAC_V2_GENE27357, TP57577_TGAC_V2_GENE25139, TP57577_TGAC_V2_GENE1097, TP57577_TGAC_V2_GENE8597
2. O-acetyl-L-serine + hydrogen selenide => L-selenocysteine + acetate + H+ (EC 2.5.1.47)
   no enzyme is linked to this step in the database
3. L-selenocysteine + O-phospho-L-homoserine => phosphate + L-selenocystathionine (EC 2.5.1)
   no enzyme is linked to this step in the database
4. L-selenocystathionine + H2O => seleno-L-homocysteine + pyruvate + ammonium (EC 4.4.1.13)
   enzyme: cysteine-S-conjugate beta-lyase, encoded by TP57577_TGAC_V2_GENE27377
5. seleno-L-homocysteine + 5-methyltetrahydropteroyl tri-L-glutamate => L-selenomethionine + tetrahydropteroyl tri-L-glutamate (EC 2.1.1.14)
   no enzyme is linked to this step in the database

Genes (5): TP57577_TGAC_V2_GENE27357, TP57577_TGAC_V2_GENE25139, TP57577_TGAC_V2_GENE1097, TP57577_TGAC_V2_GENE8597, TP57577_TGAC_V2_GENE27377

The pathway described above is: seleno-amino acid biosynthesis (plants)

Identifier: PWY-6936
Synonyms: Se-amino acid biosynthesis; L-selenocysteine and L-selenomethionine biosynthesis
Pathway class: Other Amino Acid Biosynthesis
Evidence in the reference record: computational

Summary (from the reference record of this pathway):
General Background Selenium is an essential micronutrient for animals and humans but has not yet been proven to be an essential micronutrient for land plants [PMID 11683552, 16307305]. There is evidence, however, of Chlamydomonas proteins that contains a selenocysteine residue suggesting that algal species might also require Se0 [PMID 17105189, 12110581]. The health requirement of Se0 for humans and animals can be met by crops and forage plants that contain selenocompounds. Helianthus annuus among the oilseed crops was shown to be a good source for this micronutrient [PMID 15012198]. In addition, there is evidence that certain seleno-compounds, including selenomethionine, have anti-carcinogenic properties [PMID 14748935]. Despite its importance as a micronutrient, higher concentrations of Se0 are toxic to humans, other animals, and plants largely because transporters and enzymes involved in sulfur and sulfo-compound metabolism can often erroneously substitute Se0 for sulfur and can misincorporate seleno-amino acids into proteins [PMID 21913064, 12753978, 16661781]. In general, plants take up both selenate and selenite from soil. A series of reduction steps converts selenate to selenide / hydrogen selenide and this is assimilated into the seleno-amino acids selenocysteine and selenomethionine [PMID 19309459]. In Se accumulator plants, these seleno-amino acids may be modified to create organic seleno-compounds for storage. Seasonal weeds like Silene gallica and Avena sterilis ludoviciana along with perennial weeds like Cirsium arvense employ this strategy and accumulate high amounts of Se0 [PMID 19800657]. Se accumulation can help to protect plants against attacks by prairie dogs, insects, and fungi (see refs in [PMID 21628258]). Other plants, like Arabidopsis thaliana col generate seleno-compounds as well, but rather than storing them, they transform them into less toxic volatile compounds such as dimethyl selenide (DMSe) that can then be released from the plants [PMID 10759525]. This process is also called phytovolatilization [PMID 19656903]. While these strategies directly benefit the plants that employ them, they can also be put to use for the phytoremediation of seleniferous soils that contain dangerously high amounts of Se0. Numerous insights into endogenous seleno-compound metabolism in plants have been gained through efforts to engineer plants that show improved selenium phytoremediation abilities [PMID 15005814, 19800657, 19893365, 17445958, 10759525]. About this pathway Selenocysteine formation likely parallels the cysteine biosynthetic pathway in plants, and may use many of the same enzymes.The first step in cysteine biosynthesis involes a serine acetyltransferase (SAT). While there is definite evidence of enzymes capable of producing O-acetyl-L-serine in Arabidopsis and many other plant species, these enzymes have not yet been explicitly linked to selenium metabolism in planta. In fact, when SAT activity is compared across different Astragalus species that accumulate vastly different levels of selenium, no correlation is detected [PMID 15941393]. Selenocysteine formation is likely to be catalyzed by O-acetyl-L-serine (thiol) lyase (OAS-TL) enzymes and selenocysteine production in the presence of O-acteyl-serine has been measured in a number of plants including including Pisum sativum (pea), clover, and several Astralagus species. This activity could be competitively inhibited by sulfur, and conversely, cysteine biosynthesis could be competetively inhibited by selenium, arguing that these reactions are catalyzed by the same enzymes. Direct evidence for OAS-TL-based production of selenocysteine has only been demonstrated in the bacteria Paracoccus denitrificans to date [PMID 14692], but it is likely that plant OAS-TLs catalyze this reaction, too. L-selenocystathionine production probably depends on the activity of the cystathionine synthase enzymes that play a comparable role in sulfate metabolism. Over-expression of an Arabidopsis CGS1 enzyme in Brassica juncea appears to increase flux through this pathway and leads to higher levels of volatile selenium compound production [PMID 14618405]. Evidence for activity of the next enzyme in the pathway, β-(seleno)cystathionine lyase can be detected in plant extracts from several species including selenium non-accumulators, such as spinach (see L-cystathione β-lyase / β L-selenocystathionase ), pea and Se accumulators, such as Astragalus bisulcatus. As seen for many other enzymes in this pathway, it is active with both the sulfur and selenium analogs. The final step toward selenomethionine biosynthesis could be catalyzed by at least three different types of enzymes if the proteins involved in methionine biosynthesis II also participate in selenomethionine (Se-Met) metabolism. For instance, E.coli has both cobalamin-dependent (2.1.1.13) and cobalamin-independent enzymes (2.1.1.14) that can catalyze the formation of Se-Met [PMID 11078203]. No cobalamin-independent candidates have been found in Arabidopsis. On the other hand, it does have three cobalamin-independent methionine synthases (see 2.1.14) which could also potentially accept selenohomocysteine, but their role in seleno-amino acid biosynthesis has not yet been tested [PMID 15024005]. These seleno-amino acids can be misincorporated during protein synthesis. To prevent this, selenium accumulating or hyperaccumulating plants typically transform them into non-coding seleno-amino acids, such as Se-methylselenocysteine or other related compounds. Non-accumulating plants employ a different strategy and further metabolize these seleno-amino acids into the production of volatile compounds that can be released into the atmosphere [PMID 16307305].
